Pathway: Pantothenate and CoA biosynthesis - Candidatus Sumerlaea chitinivorans
KEGG pathway schv00770
Organism: Candidatus Sumerlaea chitinivorans (Prokaryotes > Bacteria > Bacteria incertae sedis > Sumerlaea)
Derived from the reference map by orthology, which does not show that the pathway is active here.
Class: Metabolism > Metabolism of cofactors and vitamins

Pantothenate biosynthesis, valine/L-aspartate => pantothenate (module M00119, complete in this genome):
Step 1: L-Valine <=> 3-Methyl-2-oxobutanoic acid. L-Valine + 2-Oxoglutarate <=> 3-Methyl-2-oxobutanoic acid + L-Glutamate (R01214, EC 2.6.1.42). Catalysed by branched-chain amino acid aminotransferase: BRCON_1702.
Step 2: 3-Methyl-2-oxobutanoic acid => 2-Dehydropantoate. 5,10-Methylenetetrahydrofolate + 3-Methyl-2-oxobutanoic acid + H2O <=> Tetrahydrofolate + 2-Dehydropantoate (R01226, EC 2.1.2.11). Catalysed by 3-methyl-2-oxobutanoate hydroxymethyltransferase: BRCON_0816.
Step 3: 2-Dehydropantoate <=> (R)-Pantoate. (R)-Pantoate + NADP+ <=> 2-Dehydropantoate + NADPH + H+ (R02472, EC 1.1.1.169). Catalysed by 2-dehydropantoate 2-reductase: BRCON_1487.
Step 4: New starting compound: L-Aspartate => beta-Alanine. L-Aspartate <=> beta-Alanine + CO2 (R00489, EC 4.1.1.11). Catalysed by aspartate 1-decarboxylase: BRCON_1981.
Step 5: (R)-Pantoate + beta-Alanine => Pantothenate. ATP + (R)-Pantoate + beta-Alanine <=> AMP + Diphosphate + Pantothenate (R02473, EC 6.3.2.1). Catalysed by pantoate--beta-alanine ligase: BRCON_0836.

Coenzyme A biosynthesis, pantothenate => CoA (module M00120, complete in this genome):
Step 1: Pantothenate => D-4'-Phosphopantothenate. ATP + Pantothenate <=> ADP + D-4'-Phosphopantothenate (R03018, EC 2.7.1.33). Catalysed by type III pantothenate kinase: BRCON_1123.
Step 2: D-4'-Phosphopantothenate => (R)-4'-Phosphopantothenoyl-L-cysteine. CTP + D-4'-Phosphopantothenate + L-Cysteine <=> CMP + Diphosphate + (R)-4'-Phosphopantothenoyl-L-cysteine (R04231, EC 6.3.2.5). Catalysed by phosphopantothenoylcysteine decarboxylase / phosphopantothenate---cysteine ligase: BRCON_0550.
Step 3: (R)-4'-Phosphopantothenoyl-L-cysteine => Pantetheine 4'-phosphate. (R)-4'-Phosphopantothenoyl-L-cysteine <=> Pantetheine 4'-phosphate + CO2 (R03269, EC 4.1.1.36). Catalysed by phosphopantothenoylcysteine decarboxylase / phosphopantothenate---cysteine ligase: BRCON_0550.
Step 4: Pantetheine 4'-phosphate <=> Dephospho-CoA. ATP + Pantetheine 4'-phosphate <=> Diphosphate + Dephospho-CoA (R03035, EC 2.7.7.3). Catalysed by pantetheine-phosphate adenylyltransferase: BRCON_2777.
Step 5: Dephospho-CoA => CoA. ATP + Dephospho-CoA <=> ADP + CoA (R00130, EC 2.7.1.24). Catalysed by dephospho-CoA kinase: BRCON_1133.

Further reactions:
* Pantetheine 4'-phosphate <=> Dephospho-CoA. Dephospho-CoA + H2O <=> Pantetheine 4'-phosphate + AMP (R03036, EC 3.6.1.9). Catalysed by nucleoside triphosphate diphosphatase: BRCON_1545.
* CoA + Apo-[acyl-carrier protein] => Acyl-carrier protein + Adenosine 3',5'-bisphosphate. CoA + Apo-[acyl-carrier protein] <=> Adenosine 3',5'-bisphosphate + Acyl-carrier protein (R01625, EC 2.7.8.7). Catalysed by holo-[acyl-carrier protein] synthase: BRCON_2422.
* Pyruvate => (S)-2-Acetolactate. (S)-2-Acetolactate + CO2 <=> 2 Pyruvate (R00226, EC 2.2.1.6). Catalysed by acetolactate synthase I/II/III large subunit: BRCON_0218, BRCON_0264; acetolactate synthase I/III small subunit: BRCON_0265, BRCON_0845.
* (S)-2-Acetolactate => (R)-2,3-Dihydroxy-3-methylbutanoate. (R)-2,3-Dihydroxy-3-methylbutanoate + NADP+ <=> (S)-2-Acetolactate + NADPH + H+ (R04439, EC 1.1.1.86). Catalysed by ketol-acid reductoisomerase: BRCON_2616.
* (R)-2,3-Dihydroxy-3-methylbutanoate => 3-Methyl-2-oxobutanoic acid. (R)-2,3-Dihydroxy-3-methylbutanoate <=> 3-Methyl-2-oxobutanoic acid + H2O (R04441, EC 4.2.1.9). Catalysed by dihydroxy-acid dehydratase: BRCON_1116.
* 5,6-Dihydrouracil => 3-Ureidopropionate. 5,6-Dihydrouracil + H2O <=> 3-Ureidopropionate (R02269, EC 3.5.2.2). Catalysed by dihydropyrimidinase: BRCON_2191.
* Pantetheine => Pantetheine 4'-phosphate. ATP + Pantetheine <=> ADP + Pantetheine 4'-phosphate (R02971, EC 2.7.1.33). Catalysed by type III pantothenate kinase: BRCON_1123.
* N-((R)-Pantothenoyl)-L-cysteine => (R)-4'-Phosphopantothenoyl-L-cysteine. ATP + N-((R)-Pantothenoyl)-L-cysteine <=> ADP + (R)-4'-Phosphopantothenoyl-L-cysteine (R04391, EC 2.7.1.33). Catalysed by type III pantothenate kinase: BRCON_1123.

Modules complete in this genome:
* Valine/isoleucine biosynthesis, pyruvate => valine / 2-oxobutanoate => isoleucine (M00019)
* Pantothenate biosynthesis, valine/L-aspartate => pantothenate (M00119)
* Coenzyme A biosynthesis, pantothenate => CoA (M00120)
